geranylgeranyl diphosphate biosynthesis

Organism: Saccharum spontaneum
Source: WildsugarcaneCyc enzyme list, placed on PMN pathways by enzyme name (computationally predicted pathway/genome database)

Identifier: PWY-5120
Synonyms: GGPP biosynthesis
Pathway class: Geranylgeranyl Diphosphate Biosynthesis
Part of: superpathway of phylloquinol biosynthesis; superpathway of geranylgeranyldiphosphate biosynthesis I (via mevalonate); superpathway of geranylgeranyl diphosphate biosynthesis II (via MEP)
Linked pathways: (2E,6E)-farnesyl diphosphate -> trans, trans-farnesyl diphosphate biosynthesis
Evidence in the reference record: computational

Summary (from the reference record of this pathway):
General Information: Geranylgeranyl pyrophosphate (GGPP) is a crucial compound involved in the biosynthesis of a variety of terpenoids including chlorophylls, carotenoids, tocopherols, plastoquinones, and the plant hormones gibberellin and abscisic acid [PMID 12427975]. Moreover, GGPP is also used in posttranslational modifications of proteins (geranylgeranylation) which is important for membrane adhesion as well as the function of some proteins [PMID 11500541, 16183844]. In plants, GGPP is synthesized in two compartments at least: the cytosol and plastids. In both these compartments the formation of GGPP from isopentenyl pyrophosphate (IPP) and dimethylallyl pyrophosphate (DMAPP) is achieved through the same sequence of reactions, but the origin of the IPP and DMAPP differs. In the plastid, these compounds come from the methylerythritol phosphate pathway I whereas in the cytosol, they come from the mevalonate pathway I. The metabolic fate of GGPP also differs in the two compartments. Cytosolic GGPP is primarily used for protein geranylgeranylation whereas plastidic GGPP is used as an input into many important metabolic pathways [PMID 12427975].

Reaction steps:
1. (2E,6E)-farnesyl diphosphate + 3-methylbut-3-en-1-yl diphosphate => geranylgeranyl diphosphate + diphosphate (EC 2.5.1.29; FARNESYLTRANSTRANSFERASE-RXN)
   enzyme: geranylgeranyl diphosphate synthase, encoded by SSPON.04G0012160-2D, SSPON.03G0008130-1A, SSPON.03G0008130-1P, SSPON.03G0017770-1A, SSPON.03G0008130-2B, SSPON.03G0008130-2P, SSPON.02G0025220-1A, SSPON.07G0001290-3C, SSPON.02G0025220-2C, SSPON.02G0034600-1B, SSPON.03G0041150-2P, SSPON.07G0030070-1C, SSPON.03G0041150-1C, SSPON.03G0041150-1P, SSPON.03G0041150-2D, SSPON.03G0017770-2C, SSPON.02G0034600-2C, SSPON.03G0008120-3D, SSPON.03G0008130-3D, SSPON.04G0012160-1A, SSPON.02G0034600-3D

Genes (21): SSPON.04G0012160-2D, SSPON.03G0008130-1A, SSPON.03G0008130-1P, SSPON.03G0017770-1A, SSPON.03G0008130-2B, SSPON.03G0008130-2P, SSPON.02G0025220-1A, SSPON.07G0001290-3C, SSPON.02G0025220-2C, SSPON.02G0034600-1B, SSPON.03G0041150-2P, SSPON.07G0030070-1C, SSPON.03G0041150-1C, SSPON.03G0041150-1P, SSPON.03G0041150-2D, SSPON.03G0017770-2C, SSPON.02G0034600-2C, SSPON.03G0008120-3D, SSPON.03G0008130-3D, SSPON.04G0012160-1A, SSPON.02G0034600-3D
